Triacylglycerol degradation in Porphyridium purpureum

Class: Glycerolipid metabolism. Proteins placed by automatic annotation (unreviewed entries).

Member: triacylglycerol lipase (EC 3.1.1.3); hormone-sensitive lipase (EC 3.1.1.79). Genes: FVE85_1698 (A0A5J4YY43)
  a triacylglycerol + H2O = a diacylglycerol + a fatty acid + H(+) [RHEA:12044]
  1-(9Z-octadecenoyl)-glycerol + H2O = glycerol + (9Z)-octadecenoate + H(+) [RHEA:38487]
  1,2,3-tri-(9Z-octadecenoyl)-glycerol + H2O = di-(9Z)-octadecenoylglycerol + (9Z)-octadecenoate + H(+) [RHEA:38575]
  2-(9Z-octadecenoyl)-glycerol + H2O = glycerol + (9Z)-octadecenoate + H(+) [RHEA:38491]
  1,2-di-(9Z-octadecenoyl)-glycerol + (9Z)-octadecenoate + H(+) = 1,2,3-tri-(9Z-octadecenoyl)-glycerol + H2O [RHEA:38379]
  2-(5Z,8Z,11Z,14Z-eicosatetraenoyl)-glycerol + H2O = glycerol + (5Z,8Z,11Z,14Z)-eicosatetraenoate + H(+) [RHEA:26132]
  a monoacylglycerol + H2O = glycerol + a fatty acid + H(+) [RHEA:15245]
  2,3-di-(9Z)-octadecenoyl-sn-glycerol + H2O = 2-(9Z-octadecenoyl)-glycerol + (9Z)-octadecenoate + H(+) [RHEA:38383]
  1,2-di-(9Z-octadecenoyl)-glycerol + H2O = 2-(9Z-octadecenoyl)-glycerol + (9Z)-octadecenoate + H(+) [RHEA:38659]
  1,3-di-(9Z-octadecenoyl)-glycerol + H2O = 1-(9Z-octadecenoyl)-glycerol + (9Z)-octadecenoate + H(+) [RHEA:39939]
  a diacylglycerol + H2O = a monoacylglycerol + a fatty acid + H(+) [RHEA:32731]
  1-O-hexadecyl-2-acetyl-sn-glycerol + H2O = 1-O-hexadecyl-sn-glycerol + acetate + H(+) [RHEA:38563]
  1,2-di-(9Z-octadecenoyl)-glycerol + H2O = (9Z-octadecenoyl)-glycerol + (9Z)-octadecenoate + H(+) [RHEA:38455]
  cholesteryl (9Z-octadecenoate) + H2O = cholesterol + (9Z)-octadecenoate + H(+) [RHEA:33875]
  all-trans-retinyl hexadecanoate + H2O = all-trans-retinol + hexadecanoate + H(+) [RHEA:13933]
  1,2-di-(9Z-octadecenoyl)-sn-glycerol + H2O = (9Z-octadecenoyl)-glycerol + (9Z)-octadecenoate + H(+) [RHEA:39935]
